Chlorocyclohexane and chlorobenzene degradation - Paraburkholderia bryophila
KEGG pathway pbry00361
Organism: Paraburkholderia bryophila (Prokaryotes > Bacteria > Betaproteobacteria > Paraburkholderia)
The steps and any description are KEGG's general ones. This genome's genes are matched to them by orthology.
Class: Metabolism > Xenobiotics biodegradation and metabolism

## Reactions
- 2-Chloromaleylacetate => 2-Maleylacetate. 2-Chloromaleylacetate + NADH <=> 2-Maleylacetate + NAD+ + Cl- (R05355, EC 1.3.1.32). Catalysed by maleylacetate reductase: NDK50_34250.
- Benzene-1,2,4-triol => 2-Maleylacetate. Benzene-1,2,4-triol + Oxygen <=> 2-Maleylacetate (R03891, EC 1.13.11.37). Catalysed by hydroxyquinol 1,2-dioxygenase: NDK50_34245.
- 2,5-Dichloro-carboxymethylenebut-2-en-4-olide => 2,5-Dichloro-4-oxohex-2-enedioate. 2,5-Dichloro-carboxymethylenebut-2-en-4-olide + H2O <=> 2,5-Dichloro-4-oxohex-2-enedioate (R06835, EC 3.1.1.45). Catalysed by carboxymethylenebutenolidase: NDK50_35165.
- 2,5-Dichloro-4-oxohex-2-enedioate => 2-Chloro-3-oxoadipate. 2,5-Dichloro-4-oxohex-2-enedioate + 2 NADH + 2 H+ <=> 2-Chloro-3-oxoadipate + Hydrochloric acid + 2 NAD+ (R06848, EC 1.3.1.32). Catalysed by maleylacetate reductase: NDK50_34250.
- Chloroacetic acid => Glycolate. Chloroacetic acid + H2O <=> Glycolate + Hydrochloric acid (R05287, EC 3.8.1.2, 3.8.1.3). Catalysed by 2-haloacid dehalogenase: NDK50_12215, NDK50_33655; haloacetate dehalogenase: NDK50_01095, NDK50_14115.
- cis-2-Chloro-4-carboxymethylenebut-2-en-1,4-olide => 2-Chloromaleylacetate. cis-2-Chloro-4-carboxymethylenebut-2-en-1,4-olide + H2O <=> 2-Chloromaleylacetate (R05511, EC 3.1.1.45). Catalysed by carboxymethylenebutenolidase: NDK50_35165.
- trans-4-Carboxymethylenebut-2-en-4-olide => 2-Maleylacetate. trans-4-Carboxymethylenebut-2-en-4-olide + H2O <=> 2-Maleylacetate (R06838, EC 3.1.1.45). Catalysed by carboxymethylenebutenolidase: NDK50_35165.
- 4-Chlorocatechol => 3-Chloro-cis,cis-muconate. 4-Chlorocatechol + Oxygen <=> 3-Chloro-cis,cis-muconate (R04258, EC 1.13.11.1). Catalysed by catechol 1,2-dioxygenase: catA (NDK50_10865).
- cis-4-Carboxymethylenebut-2-en-4-olide => 2-Maleylacetate. cis-4-Carboxymethylenebut-2-en-4-olide + H2O <=> 2-Maleylacetate (R03893, EC 3.1.1.45). Catalysed by carboxymethylenebutenolidase: NDK50_35165.
- 3-Chloro-cis,cis-muconate => Protoanemonin. 3-Chloro-cis,cis-muconate <=> Protoanemonin + Hydrochloric acid + CO2 (R05390, EC 5.5.1.1). Catalysed by muconate cycloisomerase: NDK50_10870.
- Protoanemonin => cis-Acetylacrylate. Protoanemonin + H2O <=> cis-Acetylacrylate (R05510, EC 3.1.1.45). Catalysed by carboxymethylenebutenolidase: NDK50_35165.
- Tetrachlorocatechol => Tetrachloro-cis,cis-muconate. Tetrachlorocatechol + Oxygen <=> Tetrachloro-cis,cis-muconate (R09134, EC 1.13.11.1). Catalysed by catechol 1,2-dioxygenase: catA.
- 2,3,5-Trichlorodienelactone => 2,3,5-Trichloromaleylacetate. 2,3,5-Trichlorodienelactone + H2O <=> 2,3,5-Trichloromaleylacetate (R09136, EC 3.1.1.45). Catalysed by carboxymethylenebutenolidase: NDK50_35165.
- 2,3,5-Trichloromaleylacetate => 2,4-Dichloro-3-oxoadipate. 2,3,5-Trichloromaleylacetate + 2 NADH + 2 H+ <=> 2,4-Dichloro-3-oxoadipate + 2 NAD+ + Hydrochloric acid (R09137, EC 1.3.1.32). Catalysed by maleylacetate reductase: NDK50_34250.
- 2,3,5-Trichloromaleylacetate => 2,4-Dichloro-3-oxoadipate. 2,3,5-Trichloromaleylacetate + 2 NADPH + 2 H+ <=> 2,4-Dichloro-3-oxoadipate + 2 NADP+ + Hydrochloric acid (R09138, EC 1.3.1.32). Catalysed by maleylacetate reductase: NDK50_34250.
